Taurine and hypotaurine metabolism - Lacticaseibacillus parahuelsenbergensis
KEGG pathway lpah00430
Organism: Lacticaseibacillus parahuelsenbergensis (Prokaryotes > Bacteria > Bacilli > Lacticaseibacillus)
The steps and any description are KEGG's general ones. This genome's genes are matched to them by orthology.
Only part of this genome's gene assignments is listed here.
Class: Metabolism > Metabolism of other amino acids

Reactions
- Acetyl-CoA <=> Acetyl phosphate. Acetyl-CoA + Orthophosphate <=> CoA + Acetyl phosphate (R00230, EC 2.3.1.8). Catalysed by phosphate acetyltransferase: pta (LACPH_000914).
- L-Alanine <=> Pyruvate. L-Alanine + NAD+ + H2O <=> Pyruvate + Ammonia + NADH + H+ (R00396, EC 1.4.1.1). Catalysed by alanine dehydrogenase: ald (LACPH_002000).

Modules complete in this genome
- Phosphate acetyltransferase-acetate kinase pathway, acetyl-CoA => acetate (M00579)
